5-methoxycarbonylmethyl-2-thiouridine-tRNA biosynthesis in Giardia muris

Class: tRNA modification. Proteins placed by automatic annotation (unreviewed entries).

Member: tRNA carboxymethyluridine synthase (EC 2.3.1.311). Genes: GMRT_15501 (A0A4Z1SVL0)
  uridine(34) in tRNA + acetyl-CoA + S-adenosyl-L-methionine + H2O = 5-(carboxymethyl)uridine(34) in tRNA + 5'-deoxyadenosine + L-methionine + CoA + 2 H(+) [RHEA:61020]
Other members. Genes: GMRT_11919 (A0A4Z1T3J0)
